Biosynthesis of various alkaloids - Acinetobacter sp. BHS4
KEGG pathway acie00996
Organism: Acinetobacter sp. BHS4 (Prokaryotes > Bacteria > other Gammaproteobacteria > Acinetobacter)
Genes are placed on KEGG's reference pathway by orthology. The organism may not use every step.
Class: Metabolism > Biosynthesis of other secondary metabolites

[Reactions]
  Feruloyl-CoA => 4-Hydroxy-3-methoxyphenyl-beta-hydroxypropanoyl-CoA. Feruloyl-CoA + H2O <=> 4-Hydroxy-3-methoxyphenyl-beta-hydroxypropanoyl-CoA (R05772, EC 4.1.2.61). Catalysed by feruloyl-CoA hydratase/lyase: KIP84_12900.
  4-Hydroxy-3-methoxyphenyl-beta-hydroxypropanoyl-CoA <=> 4-Hydroxy-3-methoxy-benzaldehyde + Acetyl-CoA (R05773, EC 4.1.2.61). Catalysed by feruloyl-CoA hydratase/lyase: KIP84_12900.
